Organism: Dysgonomonas hofstadii. Proteins placed by automatic annotation (unreviewed entries).

Sub-pathway: lipid IV(A) from (3R)-3-hydroxytetradecanoyl-[acyl-carrier-protein] and UDP-N-acetyl-alpha-D-glucosamine
Step 2 of 6: UDP-3-O-acyl-N-acetylglucosamine deacetylase (EC 3.5.1.108). Genes: lpxC (GGR21_003457, A0A840CNG6)
  a UDP-3-O-[(3R)-3-hydroxyacyl]-N-acetyl-alpha-D-glucosamine + H2O = a UDP-3-O-[(3R)-3-hydroxyacyl]-alpha-D-glucosamine + acetate [RHEA:67816]
Step 2 of 6: UDP-3-O-acyl-N-acetylglucosamine deacetylase (EC 3.5.1.108); 3-hydroxyacyl-[acyl-carrier-protein] dehydratase (EC 4.2.1.59). Genes: lpxC (GGR21_003750, A0A840CT12)
  a UDP-3-O-[(3R)-3-hydroxyacyl]-N-acetyl-alpha-D-glucosamine + H2O = a UDP-3-O-[(3R)-3-hydroxyacyl]-alpha-D-glucosamine + acetate [RHEA:67816]
  a (3R)-hydroxyacyl-[ACP] = a (2E)-enoyl-[ACP] + H2O [RHEA:13097]
Step 6 of 6: tetraacyldisaccharide 4'-kinase (EC 2.7.1.130). Genes: lpxK (GGR21_000002, A0A840CDQ9)
  a lipid A disaccharide + ATP = a lipid IVA + ADP + H(+) [RHEA:67840]

Pathway: lipid IV(A) biosynthesis (glycolipid biosynthesis) in Dysgonomonas hofstadii.
